# RNA processing > organelle machinery > RNA modification > C-to-U RNA editing > PPR-type RNA editing factor activities > RNA editing factor (CRR28)

Organism: Punica granatum
Source: MapMan bin assignment (PLAZA 5.0)

Genes assigned to this bin (1):
- PGR102G1769

Identifier: 16.11.3.3.4.46
Parent bin: RNA processing > organelle machinery > RNA modification > C-to-U RNA editing > PPR-type RNA editing factor activities
